Organism: Paraburkholderia aromaticivorans. Proteins placed by automatic annotation (unreviewed entries).

Sub-pathway: (S)-malate from isocitrate
Step 2 of 2: malate synthase (EC 2.3.3.9). Genes: CJU94_12700 (A0A248VKJ4), glcB (CJU94_15125, A0A248VLH0)
  glyoxylate + acetyl-CoA + H2O = (S)-malate + CoA + H(+) [RHEA:18181]

Pathway: glyoxylate cycle (carbohydrate metabolism) in Paraburkholderia aromaticivorans.
